Organism: Mus musculus
Source: Rat Genome Database disease ontology annotations
Evidence codes: ISO sequence orthology

Genes annotated directly (6):
- Jak2 (Janus kinase 2): treatment, ISO PMID:30027795
- Dlg4 (discs large MAGUK scaffold protein 4): ameliorates, ISO PMID:26738857
- Slit2 (slit guidance ligand 2): ameliorates, ISO PMID:26738857
- Robo1 (roundabout guidance receptor 1): exacerbates, ISO PMID:26738857
- Pik3cg (phosphatidylinositol-4,5-bisphosphate 3-kinase catalytic subunit gamma): ISO PMID:25919859
- Cxcr4 (C-X-C motif chemokine receptor 4): ISO PMID:28108674; ISO PMID:28638088

Disease: Cancer Pain
Pain that may be caused by or related to cellular, tissue, and systemic changes that occur during NEOPLASM growth, tissue invasion, and METASTASIS.
Identifier: DOID:9008104
Synonyms: Cancer Associated Pain; Cancer-Associated Pains; Cancer Pains; Cancer Related Pain; Cancer-Related Pains; Neoplasm Associated Pain
Parent terms: is a Pain
